Ribosome 30S subunit in Formicincola oecophyllae F3b2

Genome GCF_006542395.2 (Alphaproteobacteria); 20 of 21 orthologous groups present.

- RpsA, Ribosomal protein S1 (COG0539): E3E12_RS05040 (WP_141443351.1, 568 aa)
- RpsB, Ribosomal protein S2 (COG0052): E3E12_RS07040 (WP_141443668.1, 278 aa)
- RpsC, Ribosomal protein S3 (COG0092): E3E12_RS01885 (WP_141442815.1, 225 aa)
- RpsD, Ribosomal protein S4 or related protein (COG0522): E3E12_RS06425 (WP_141443572.1, 205 aa)
- RpsE, Ribosomal protein S5 (COG0098): E3E12_RS01830 (WP_141442804.1, 188 aa)
- RpsF, Ribosomal protein S6 (COG0360): E3E12_RS01600 (WP_141442751.1, 164 aa)
- RpsG, Ribosomal protein S7 (COG0049): E3E12_RS01930 (WP_141442822.1, 158 aa)
- RpsH, Ribosomal protein S8 (COG0096): E3E12_RS01845 (WP_141442807.1, 132 aa)
- RpsI, Ribosomal protein S9 (COG0103): E3E12_RS05170 (WP_141443371.1, 168 aa)
- RpsJ, Ribosomal protein S10 (COG0051): E3E12_RS01920 (WP_141443997.1, 102 aa)
- RpsK, Ribosomal protein S11 (COG0100): E3E12_RS01800 (WP_141442798.1, 130 aa)
- RpsL, Ribosomal protein S12 (COG0048): E3E12_RS01935 (WP_141442823.1, 123 aa)
- RpsM, Ribosomal protein S13 (COG0099): E3E12_RS01805 (WP_141442799.1, 125 aa)
- RpsN, Ribosomal protein S14 (COG0199): E3E12_RS01850 (WP_141442808.1, 101 aa)
- RpsO, Ribosomal protein S15P/S13E (COG0184): E3E12_RS05620 (WP_141443440.1, 89 aa)
- RpsQ, Ribosomal protein S17 (COG0186): E3E12_RS01870 (WP_141442812.1, 91 aa)
- RpsR, Ribosomal protein S18 (COG0238): E3E12_RS01595 (WP_141442750.1, 94 aa)
- RpsS, Ribosomal protein S19 (COG0185): E3E12_RS01895 (WP_141442817.1, 92 aa)
- RpsT, Ribosomal protein S20 (COG0268): E3E12_RS08675 (WP_141443936.1, 92 aa)
- RpsU, Ribosomal protein S21 (COG0828): E3E12_RS00865 (WP_141442629.1, 67 aa)
Not found in this genome: RpsP (COG0228)
